Intestinal immune network for IgA production - Caretta caretta (Loggerhead turtle)
KEGG pathway ccay04672
Organism: Caretta caretta (Loggerhead turtle) (Eukaryotes > Animals > Reptiles > Testudines)
Genes are placed on KEGG's reference pathway by orthology. The organism may not use every step.
Class: Organismal Systems > Immune system

The intestine is the largest lymphoid tissue in the body. One striking feature of intestinal immunity is its ability to generate great amounts of noninflammatory immunoglobulin A (IgA) antibodies that serve as the first line of defense against microorganisms. The basic map of IgA production includes induction of mucosal B cells in the Peyer's patches, circulation through the bloodstream and homing to intestinal mucosa of IgA-commited plasma cells, and local antibody production for export across the intestinal membranes. Multiple cytokines, including TGF-{beta}, IL-10, IL-4, IL-5, and IL-6, are required to promote IgA class switching and terminal differentiation process of the B cells. Secreted IgA promotes immune exclusion by entrapping dietary antigens and microorganisms in the mucus and functions for neutralization of toxins and pathogenic microbes.

Interactions and regulation (reference wiring, genes placed by orthology):
  Key: -> activation, -| inhibition, => induced expression, =| repressed expression, --- binding, -+- dissociation, ..> indirect effect, -/- lost interaction, ... state change.
  CD80 -> CD28 (binding/association)
  TNFSF13B -> TNFRSF13B; TNFRSF17; TNFRSF13C (binding/association)
  MADCAM1 --- ITGA4/ITGB7
  CXCL12 --- CXCR4
  125629493 [IGH] --- PIGR
  ICOSLG -> ICOS (binding/association)
  IL15 --- IL15RA

Genes:
  CD40 (125622305): tumor necrosis factor receptor superfamily member 5 [K03160]
  125631024: C-C chemokine receptor type 9-like [K04184]
  CCR9 (125631723): C-C chemokine receptor type 9 [K04184]
  CCR10 (125626561): C-C chemokine receptor type 10 [K04185]
  CXCR4 (125645168): C-X-C chemokine receptor type 4 [K04189]
  MAP3K14 (125626604): mitogen-activated protein kinase kinase kinase 14 [K04466; EC 2.7.11.25]
  IL15RA (125630589): interleukin 15 receptor alpha [K05074]
  TNFRSF13B (125643787): tumor necrosis factor receptor superfamily member 13B [K05150]
  TNFRSF13C (125630532): tumor necrosis factor receptor superfamily member 13C [K05151]
  TNFRSF17 (125644075): tumor necrosis factor receptor superfamily member 17 [K05153]
  IL6 (125631011): interleukin-6 [K05405]
  CD80 (125644783): T-lymphocyte activation antigen CD80 [K05412]
  IL15 (125635390): interleukin 15 [K05433]
  IL10 (125625191): interleukin 10 [K05443]
  TNFSF13B (125638766): tumor necrosis factor ligand superfamily member 13B [K05476]
  CD28 (125644829): CD28 antigen [K06470]
  ITGA4 (125644990): LOW QUALITY PROTEIN: integrin alpha-4 [K06483]
  ITGB7 (125629345): LOW QUALITY PROTEIN: integrin beta-7 [K06590]
  ICOSLG (125642990): inducible T-cell co-stimulator ligand [K06710]
  ICOS (125644816): inducible T-cell co-stimulator [K06713]
  125621135: H-2 class II histocompatibility antigen, E-S beta chain-like isoform X1 [K06752]
  125621142: HLA class II histocompatibility antigen, DR alpha chain-like isoform X1 [K06752]
  125621144: HLA class II histocompatibility antigen, DR alpha chain-like isoform X1 [K06752]
  125621146: HLA class II histocompatibility antigen, DM beta chain [K06752]
  125621147: class II histocompatibility antigen, M alpha chain [K06752]
  125621392: LOW QUALITY PROTEIN: HLA class II histocompatibility antigen, DP beta 1 chain-like [K06752]
  125632481: rano class II histocompatibility antigen, A beta chain-like [K06752]
  MADCAM1 (125627068): mucosal vascular addressin cell adhesion molecule 1 [K06779]
  125629493: LOW QUALITY PROTEIN: immunoglobulin alpha-2 heavy chain-like [K06856]
  CXCL12 (125640086): C-X-C motif chemokine 12 [K10031]
  AICDA (125630289): single-stranded DNA cytosine deaminase [K10989; EC 3.5.4.38]
  PIGR (125625209): polymeric immunoglobulin receptor [K13073]
  TGFB1 (125628071): transforming growth factor beta-1 proprotein [K13375]
